Lipoprotein biosynthesis (diacylglyceryl transfer) in Alkalicoccus saliphilus

Class: Protein modification. Proteins placed by automatic annotation (unreviewed entries).

Member: phosphatidylglycerol--prolipoprotein diacylglyceryl transferase (EC 2.5.1.145). Genes: lgt (C6Y45_06425, A0A2T4U7S3)
  L-cysteinyl-[prolipoprotein] + a 1,2-diacyl-sn-glycero-3-phospho-(1'-sn-glycerol) = an S-1,2-diacyl-sn-glyceryl-L-cysteinyl-[prolipoprotein] + sn-glycerol 1-phosphate + H(+) [RHEA:56712]
